MapMan bin: DNA damage response > DNA repair mechanisms > nucleotide excision repair (NER) > multifunctional TFIIh complex > TFB5 subunit
Species: Galdieria sulphuraria
Database: MapMan bin assignment (Mercator4 X4, Ensembl Plants 39)
Identifier: 14.5.3.3.5
Parent bin: DNA damage response > DNA repair mechanisms > nucleotide excision repair (NER) > multifunctional TFIIh complex

Genes assigned to this bin (1):
- Gasu_48900 (TFIIH basal transcription factor complex TTD-A subunit)
